# Glycerophospholipid metabolism - Ahaetulla prasina (Asian vine snake)
KEGG pathway apri00564
Organism: Ahaetulla prasina (Asian vine snake) (Eukaryotes > Animals > Reptiles > Squamata)
Genes are placed on KEGG's reference pathway by orthology. The organism may not use every step.
Class: Metabolism > Lipid metabolism

Phosphatidylcholine (PC) biosynthesis, choline => PC (module M00090, complete in this genome)
(1) Choline => Choline phosphate. ATP + Choline <=> ADP + Choline phosphate (R01021, EC 2.7.1.32). Catalysed by choline/ethanolamine kinase: CHKA (131184862), CHKB (131201826).
(2) Choline phosphate => CDP-choline. CTP + Choline phosphate <=> Diphosphate + CDP-choline (R01890, EC 2.7.7.15). Catalysed by choline-phosphate cytidylyltransferase: PCYT1B (131199785), PCYT1A (131200712).
(3) CDP-choline => Phosphatidylcholine. CDP-choline + 1,2-Diacyl-sn-glycerol <=> CMP + Phosphatidylcholine (R01321, EC 2.7.8.2). Catalysed by diacylglycerol cholinephosphotransferase: CHPT1 (131202027); choline/ethanolamine phosphotransferase: CEPT1 (131196028).

Phosphatidylcholine (PC) biosynthesis, PE => PC (module M00091, complete in this genome)
(1) Phosphatidylethanolamine => Phosphatidyl-N-methylethanolamine. S-Adenosyl-L-methionine + Phosphatidylethanolamine <=> S-Adenosyl-L-homocysteine + Phosphatidyl-N-methylethanolamine (R02056, EC 2.1.1.17). Catalysed by phosphatidylethanolamine/phosphatidyl-N-methylethanolamine N-methyltransferase: PEMT (131185216).
(2) Phosphatidyl-N-methylethanolamine => Phosphatidyl-N-dimethylethanolamine. S-Adenosyl-L-methionine + Phosphatidyl-N-methylethanolamine <=> S-Adenosyl-L-homocysteine + Phosphatidyl-N-dimethylethanolamine (R03424, EC 2.1.1.71). Catalysed by phosphatidylethanolamine/phosphatidyl-N-methylethanolamine N-methyltransferase: PEMT.
(3) Phosphatidyl-N-dimethylethanolamine => Phosphatidylcholine. S-Adenosyl-L-methionine + Phosphatidyl-N-dimethylethanolamine <=> S-Adenosyl-L-homocysteine + Phosphatidylcholine (R01320, EC 2.1.1.71). Catalysed by phosphatidylethanolamine/phosphatidyl-N-methylethanolamine N-methyltransferase: PEMT.

Phosphatidylethanolamine (PE) biosynthesis, ethanolamine => PE (module M00092, complete in this genome)
(1) Ethanolamine => Ethanolamine phosphate. ATP + Ethanolamine <=> ADP + Ethanolamine phosphate (R01468, EC 2.7.1.82). Catalysed by ethanolamine kinase: ETNK1 (131201768); choline/ethanolamine kinase: CHKA, CHKB.
(2) Ethanolamine phosphate => CDP-ethanolamine. CTP + Ethanolamine phosphate <=> Diphosphate + CDP-ethanolamine (R02038, EC 2.7.7.14). Catalysed by ethanolamine-phosphate cytidylyltransferase: PCYT2 (131193661).
(3) CDP-ethanolamine => Phosphatidylethanolamine. CDP-ethanolamine + 1,2-Diacyl-sn-glycerol <=> CMP + Phosphatidylethanolamine (R02057, EC 2.7.8.1). Catalysed by ethanolaminephosphotransferase: SELENOI (131188981); choline/ethanolamine phosphotransferase: CEPT1.

Phosphatidylethanolamine (PE) biosynthesis, PA => PS => PE (module M00093, partly present)
(1) Phosphatidate => CDP-diacylglycerol. CTP + Phosphatidate <=> Diphosphate + CDP-diacylglycerol (R01799, EC 2.7.7.41). Catalysed by phosphatidate cytidylyltransferase: 131187262, CDS1 (131203072), CDS2 (131203674).
(2) CDP-diacylglycerol => Phosphatidylserine. Reaction R01800. No gene is listed for this step.
(3) Phosphatidylserine => Phosphatidylethanolamine. Phosphatidylserine <=> Phosphatidylethanolamine + CO2 (R02055, EC 4.1.1.65). Catalysed by phosphatidylserine decarboxylase: PISD (131185543).

Further reactions
  Choline => Acetylcholine. Acetyl-CoA + Choline <=> CoA + Acetylcholine (R01023, EC 2.3.1.6). Catalysed by choline O-acetyltransferase: CHAT (131200774).
  Acetylcholine => Choline. Acetylcholine + H2O <=> Choline + Acetate (R01026, EC 3.1.1.7). Catalysed by acetylcholinesterase: 131191198, ACHE (131197370).
  Choline phosphate => Choline. Choline phosphate + H2O <=> Choline + Orthophosphate (R06871, EC 3.1.3.75). Catalysed by phosphoethanolamine/phosphocholine phosphatase: PHOSPHO1 (131198777).
  Phosphatidylcholine => Phosphatidate. Phosphatidylcholine + H2O <=> Phosphatidate + Choline (R01310, EC 3.1.4.4). Catalysed by phospholipase D1/2: PLD2 (131197363), PLD1 (131201328); phospholipase D3/4: 131186712, PLD3 (131204266).
  Phosphatidate => 1,2-Diacyl-sn-glycerol. Phosphatidate + H2O <=> 1,2-Diacyl-sn-glycerol + Orthophosphate (R02239, EC 3.1.3.4). Catalysed by phospholipid phosphatase: PLPP2 (131188359), 131190639, PLPP3 (131194295); phosphatidate phosphatase LPIN: LPIN3 (131194600), LPIN2 (131195496), LPIN1 (131196155); diacylglycerol diphosphate phosphatase / phosphatidate phosphatase: PLPP4 (131201288), PLPP5 (131203810).
  1,2-Diacyl-sn-glycerol => Phosphatidate. ATP + 1,2-Diacyl-sn-glycerol <=> ADP + Phosphatidate (R02240, EC 2.7.1.107). Catalysed by diacylglycerol kinase (ATP): DGKZ (131187458), DGKA (131189721), DGKQ (131190061), DGKE (131191064), DGKB (131198306), DGKH (131199417), DGKG (131201144), DGKD (131201371), DGKI (131202169), DGKK (131205065).
  Phosphatidylcholine => 1-Acyl-sn-glycero-3-phosphocholine. Phosphatidylcholine + H2O <=> 1-Acyl-sn-glycero-3-phosphocholine + Fatty acid (R01315, EC 3.1.1.4). Catalysed by secretory phospholipase A2: PLA2G3 (131185511), PLA2G1B (131185845), 131186925, 131187196, 131187246, 131187248, PROCA1 (131188583), PLA2G12B (131200840), PLA2G12A (131203253); phospholipase B1, membrane-associated: PLB1 (131187823); cytosolic phospholipase A2: PLA2G4F (131187592), 131187593, 131187594, 131187595, 131187597, 131187598, 131187600, 131187646, 131187654, 131187661, PLA2G4A (131194107); HRAS-like suppressor 3: 131186572, 131186602, 131186684, 131201985.
  1-Acyl-sn-glycero-3-phosphocholine => Phosphatidylcholine. Acyl-CoA + 1-Acyl-sn-glycero-3-phosphocholine <=> CoA + Phosphatidylcholine (R01318, EC 2.3.1.23). Catalysed by lysophosphatidylcholine acyltransferase / lyso-PAF acetyltransferase: LPCAT2 (131184035), LPCAT1 (131195574); lysophospholipid acyltransferase: LPCAT4 (131197819); lysophospholipid acyltransferase 5: LPCAT3 (131193688).
  Phosphatidylcholine => 2-Acyl-sn-glycero-3-phosphocholine. Phosphatidylcholine + H2O <=> 2-Acyl-sn-glycero-3-phosphocholine + Fatty acid (R01316, EC 3.1.1.32). Catalysed by HRAS-like suppressor 3: 131186572, 131186602, 131186684, 131201985.
  Phosphatidylcholine => 1-Acyl-sn-glycero-3-phosphocholine. Phosphatidylcholine + Sterol <=> 1-Acyl-sn-glycero-3-phosphocholine + Steryl ester (R02114, EC 2.3.1.43). Catalysed by lecithin-cholesterol acyltransferase: LCAT (131184201).
  1-Acyl-sn-glycero-3-phosphocholine => sn-Glycero-3-phosphocholine. 1-Acyl-sn-glycero-3-phosphocholine + H2O <=> sn-Glycero-3-phosphocholine + Fatty acid (R02746, EC 3.1.1.5). Catalysed by lysophospholipase I: LYPLA1 (131193987); lysophospholipase III: PLA2G15 (131184080); phospholipase B1, membrane-associated: PLB1; lysophospholipid hydrolase: PNPLA7 (131186057), PNPLA6 (131190858).
  sn-Glycero-3-phosphocholine => sn-Glycerol 3-phosphate + Choline. sn-Glycero-3-phosphocholine + H2O <=> Choline + sn-Glycerol 3-phosphate (R01030, EC 3.1.4.2). Catalysed by glycerophosphocholine phosphodiesterase GPCPD1: GPCPD1 (131197187); glycerophosphocholine phosphodiesterase: 131199530.
  sn-Glycerol 3-phosphate <=> Glycerone phosphate. sn-Glycerol 3-phosphate + NAD+ <=> Glycerone phosphate + NADH + H+ (R00842, EC 1.1.1.8). Catalysed by glycerol-3-phosphate dehydrogenase (NAD+): GPD1 (131190234), GPD1L (131198750), 131204079.
  Glycerone phosphate => Acylglycerone phosphate. Acyl-CoA + Glycerone phosphate <=> CoA + Acylglycerone phosphate (R01013, EC 2.3.1.42). Catalysed by glyceronephosphate O-acyltransferase: GNPAT (131190098).
  1-Acyl-sn-glycerol 3-phosphate => Phosphatidate. Phosphatidate + CoA <=> 1-Acyl-sn-glycerol 3-phosphate + Acyl-CoA (R02241, EC 2.3.1.51). Catalysed by lysophosphatidate acyltransferase: AGPAT2 (131186305), 131190310, AGPAT1 (131192509), 131197188; lysocardiolipin and lysophospholipid acyltransferase: LCLAT1 (131200286); lysophospholipid acyltransferase 1/2: MBOAT1 (131195613), MBOAT2 (131195844); lysophosphatidic acid acyltransferase / lysophosphatidylinositol acyltransferase: AGPAT4 (131190798), AGPAT3 (131200191); lysophosphatidiate acyltransferase: 131195383.
  sn-Glycerol 3-phosphate <=> Glycerone phosphate. sn-Glycerol 3-phosphate + FAD <=> Glycerone phosphate + FADH2 (R00848, EC 1.1.5.3). Catalysed by glycerol-3-phosphate dehydrogenase: GPD2 (131202895).
  sn-Glycerol 3-phosphate => 1-Acyl-sn-glycerol 3-phosphate. sn-Glycerol 3-phosphate + Acyl-CoA <=> 1-Acyl-sn-glycerol 3-phosphate + CoA (R00851, EC 2.3.1.15). Catalysed by glycerol-3-phosphate O-acyltransferase 1/2: GPAM (131200967), GPAT2 (131203896); glycerol-3-phosphate O-acyltransferase 3/4: GPAT3 (131203315), GPAT4 (131203924).
  CDP-glycerol => sn-Glycerol 3-phosphate. CDP-glycerol + H2O <=> CMP + sn-Glycerol 3-phosphate (R00855, EC 3.6.1.16). Catalysed by manganese-dependent ADP-ribose/CDP-alcohol diphosphatase: ADPRM (131192164).
  Phosphatidylcholine => Phosphatidylserine. Phosphatidylcholine + L-Serine <=> Phosphatidylserine + Choline (R07377). Catalysed by phosphatidylserine synthase 1: PTDSS1 (131193953).
  Phosphatidylserine => 2-Acyl-sn-glycero-3-phosphoserine. Phosphatidylserine + H2O <=> 2-Acyl-sn-glycero-3-phosphoserine + Fatty acid (R04034, EC 3.1.1.111, 3.1.1.32). Catalysed by phosphatidylserine sn-1 acylhydrolase: PLA1A (131193722); HRAS-like suppressor 3: 131186572, 131186602, 131186684, 131201985.
  2-Acyl-sn-glycero-3-phosphocholine => sn-Glycero-3-phosphocholine. 2-Acyl-sn-glycero-3-phosphocholine + H2O <=> sn-Glycero-3-phosphocholine + Fatty acid (R02747, EC 3.1.1.5). Catalysed by lysophospholipase II: LYPLA2 (131204315); phospholipase B1, membrane-associated: PLB1; lysophospholipid hydrolase: PNPLA7, PNPLA6.
  Phosphatidylethanolamine => Phosphatidate. Phosphatidylethanolamine + H2O <=> Ethanolamine + Phosphatidate (R02051, EC 3.1.4.4). Catalysed by phospholipase D1/2: PLD2, PLD1; phospholipase D3/4: 131186712, PLD3.
  Phosphatidylethanolamine => Ethanolamine phosphate + 1,2-Diacyl-sn-glycerol. Phosphatidylethanolamine + H2O <=> 1,2-Diacyl-sn-glycerol + Ethanolamine phosphate (R02052, EC 3.1.4.62). Catalysed by sphingomyelin synthase / ceramide phosphoethanolamine synthase / phosphatidylethanolamine phospholipase C: SGMS1 (131200843), SGMS2 (131203574); ceramide phosphoethanolamine synthase / phosphatidylethanolamine phospholipase C: SAMD8 (131200947).
  Ethanolamine phosphate => Acetaldehyde. Ethanolamine phosphate + H2O <=> Acetaldehyde + Ammonia + Orthophosphate (R00748, EC 4.2.3.2). Catalysed by ethanolamine-phosphate phospho-lyase: ETNPPL (131203263).
  Ethanolamine phosphate => N-Methylethanolamine phosphate. S-Adenosyl-L-methionine + Ethanolamine phosphate <=> S-Adenosyl-L-homocysteine + N-Methylethanolamine phosphate (R02037, EC 2.1.1.103). Catalysed by phosphoethanolamine N-methyltransferase: 131186578.
  N-Methylethanolamine phosphate => Phosphodimethylethanolamine. S-Adenosyl-L-methionine + N-Methylethanolamine phosphate <=> S-Adenosyl-L-homocysteine + Phosphodimethylethanolamine (R06868, EC 2.1.1.103). Catalysed by phosphoethanolamine N-methyltransferase: 131186578.
  Phosphodimethylethanolamine => Choline phosphate. S-Adenosyl-L-methionine + Phosphodimethylethanolamine <=> S-Adenosyl-L-homocysteine + Choline phosphate (R06869, EC 2.1.1.103). Catalysed by phosphoethanolamine N-methyltransferase: 131186578.
  Ethanolamine phosphate => Ethanolamine. Ethanolamine phosphate + H2O <=> Ethanolamine + Orthophosphate (R06870, EC 3.1.3.75). Catalysed by phosphoethanolamine/phosphocholine phosphatase: PHOSPHO1.
  Phosphatidylethanolamine => 1-Acyl-sn-glycero-3-phosphoethanolamine. Phosphatidylethanolamine + H2O <=> 1-Acyl-sn-glycero-3-phosphoethanolamine + Fatty acid (R02053, EC 3.1.1.4). Catalysed by secretory phospholipase A2: PLA2G3, PLA2G1B, 131186925, 131187196, 131187246, 131187248, PROCA1, PLA2G12B, PLA2G12A; phospholipase B1, membrane-associated: PLB1; cytosolic phospholipase A2: PLA2G4F, 131187593, 131187594, 131187595, 131187597, 131187598, 131187600, 131187646, 131187654, 131187661, PLA2G4A; HRAS-like suppressor 3: 131186572, 131186602, 131186684, 131201985.
  1-Acyl-sn-glycero-3-phosphoethanolamine => sn-Glycero-3-phosphoethanolamine. 1-Acyl-sn-glycero-3-phosphoethanolamine + H2O <=> Fatty acid + sn-Glycero-3-phosphoethanolamine (R03416, EC 3.1.1.5). Catalysed by lysophospholipase I: LYPLA1; phospholipase B1, membrane-associated: PLB1; lysophospholipid hydrolase: PNPLA7, PNPLA6.
  sn-Glycero-3-phosphoethanolamine => Ethanolamine + sn-Glycerol 3-phosphate. sn-Glycero-3-phosphoethanolamine + H2O <=> Ethanolamine + sn-Glycerol 3-phosphate (R01470, EC 3.1.4.2). Catalysed by glycerophosphocholine phosphodiesterase GPCPD1: GPCPD1; glycerophosphocholine phosphodiesterase: 131199530.
  1-Acyl-sn-glycero-3-phosphoethanolamine => Phosphatidylethanolamine. Phosphatidylethanolamine + CoA <=> 1-Acyl-sn-glycero-3-phosphoethanolamine + Acyl-CoA (R04480, EC 2.3.1.23). Catalysed by lysophospholipid acyltransferase: LPCAT4; lysophospholipid acyltransferase 5: LPCAT3; lysophospholipid acyltransferase 1/2: MBOAT1, MBOAT2.
  Phosphatidylethanolamine => 2-Acyl-sn-glycero-3-phosphoethanolamine. Phosphatidylethanolamine + H2O <=> 2-Acyl-sn-glycero-3-phosphoethanolamine + Fatty acid (R02054, EC 3.1.1.32). Catalysed by HRAS-like suppressor 3: 131186572, 131186602, 131186684, 131201985.
  2-Acyl-sn-glycero-3-phosphoethanolamine => sn-Glycero-3-phosphoethanolamine. 2-Acyl-sn-glycero-3-phosphoethanolamine + H2O <=> Fatty acid + sn-Glycero-3-phosphoethanolamine (R03417, EC 3.1.1.5). Catalysed by lysophospholipase II: LYPLA2; phospholipase B1, membrane-associated: PLB1; lysophospholipid hydrolase: PNPLA7, PNPLA6.
  Phosphatidylethanolamine => Phosphatidylserine. Phosphatidylethanolamine + L-Serine <=> Phosphatidylserine + Ethanolamine (R07376, EC 2.7.8.29). Catalysed by phosphatidylserine synthase 2: PTDSS2 (131185991).
  CDP-diacylglycerol => Phosphatidylglycerophosphate. CDP-diacylglycerol + sn-Glycerol 3-phosphate <=> CMP + Phosphatidylglycerophosphate (R01801, EC 2.7.8.5). Catalysed by CDP-diacylglycerol---glycerol-3-phosphate 3-phosphatidyltransferase: PGS1 (131193061).
  Monolysocardiolipin => Cardiolipin. Acyl-CoA + Monolysocardiolipin <=> CoA + Cardiolipin (R09037, EC 2.3.1.-). Catalysed by monolysocardiolipin acyltransferase: TAFAZZIN (131192214); lysocardiolipin and lysophospholipid acyltransferase: LCLAT1.
  CDP-diacylglycerol => 1-Phosphatidyl-D-myo-inositol. CDP-diacylglycerol + myo-Inositol <=> CMP + 1-Phosphatidyl-D-myo-inositol (R01802, EC 2.7.8.11). Catalysed by CDP-diacylglycerol--inositol 3-phosphatidyltransferase: CDIPT (131197132).
  1-Acylglycerophosphoinositol => 1-Phosphatidyl-D-myo-inositol. Acyl-CoA + 1-Acylglycerophosphoinositol <=> CoA + 1-Phosphatidyl-D-myo-inositol (R09034, EC 2.3.1.-). Catalysed by lysocardiolipin and lysophospholipid acyltransferase: LCLAT1; lysophospholipid acyltransferase 7: 131198356; lysophosphatidic acid acyltransferase / lysophosphatidylinositol acyltransferase: AGPAT4, AGPAT3.
  1-Acyl-sn-glycero-3-phosphoserine => Phosphatidylserine. Acyl-CoA + 1-Acyl-sn-glycero-3-phosphoserine <=> CoA + Phosphatidylserine (R09035, EC 2.3.1.-). Catalysed by lysophospholipid acyltransferase: LPCAT4; lysophospholipid acyltransferase 5: LPCAT3; lysophospholipid acyltransferase 1/2: MBOAT1, MBOAT2.
  1-Acyl-sn-glycero-3-phosphoglycerol => Phosphatidylglycerol. Acyl-CoA + 1-Acyl-sn-glycero-3-phosphoglycerol <=> CoA + Phosphatidylglycerol (R09036, EC 2.3.1.-). Catalysed by lysophosphatidylcholine acyltransferase / lyso-PAF acetyltransferase: LPCAT2, LPCAT1; lysophospholipid acyltransferase: LPCAT4; lysocardiolipin and lysophospholipid acyltransferase: LCLAT1; lysophosphatidylglycerol acyltransferase 1: LPGAT1 (131189265).

Modules complete in this genome
  Phosphatidylcholine (PC) biosynthesis, choline => PC (M00090)
  Phosphatidylcholine (PC) biosynthesis, PE => PC (M00091)
  Phosphatidylethanolamine (PE) biosynthesis, ethanolamine => PE (M00092)
